Glycine biosynthesis in Phocaeicola coprophilus DSM 18228 = JCM 13818

Class: Amino-acid biosynthesis. Proteins placed by automatic annotation (unreviewed entries).

Sub-pathway: glycine from L-serine
Step 1 of 1: glycine hydroxymethyltransferase (EC 2.1.2.1). Genes: glyA (BACCOPRO_00071, S0F572)
  (6R)-5,10-methylene-5,6,7,8-tetrahydrofolate + glycine + H2O = (6S)-5,6,7,8-tetrahydrofolate + L-serine [RHEA:15481]
